Ligand: F7
Organism: Equus caballus

Receptors in cell-cell communication lists:
1. F3: listed by ConnectomeDB2025; inferred from the human pair; PMID 9925787